# One carbon pool by folate - Mycoplasma iguanae
KEGG pathway migu00670
Organism: Mycoplasma iguanae (Prokaryotes > Bacteria > Mycoplasmatota > Mycoplasma)
Genes are placed on KEGG's reference pathway by orthology. The organism may not use every step.
Only part of this genome's gene assignments is listed here.
Class: Metabolism > Metabolism of cofactors and vitamins

Reactions
- L-Methionine => S-Adenosyl-L-methionine. Orthophosphate + Diphosphate + S-Adenosyl-L-methionine <=> ATP + L-Methionine + H2O (R00177, EC 2.5.1.6). Catalysed by S-adenosylmethionine synthetase: metK (NV226_02695).
- 5,10-Methylenetetrahydrofolate <=> Dihydrofolate. dUMP + 5,10-Methylenetetrahydrofolate <=> Dihydrofolate + dTMP (R02101, EC 2.1.1.45). Catalysed by thymidylate synthase: thyA (NV226_02200).
